Pathway: Glycerophospholipid metabolism - Phycisphaera mikurensis
KEGG pathway phm00564
Organism: Phycisphaera mikurensis (Prokaryotes > Bacteria > Planctomycetota > Phycisphaera)
Projected from a reference pathway through KEGG orthologs, so not all of it need apply to this organism.
Class: Metabolism > Lipid metabolism

Phosphatidylcholine (PC) biosynthesis, PE => PC (module M00091, complete in this genome)
Step 1: Phosphatidylethanolamine => Phosphatidyl-N-methylethanolamine. S-Adenosyl-L-methionine + Phosphatidylethanolamine <=> S-Adenosyl-L-homocysteine + Phosphatidyl-N-methylethanolamine (R02056, EC 2.1.1.17). Catalysed by phosphatidylethanolamine/phosphatidyl-N-methylethanolamine N-methyltransferase: pmtA (PSMK_14180).
Step 2: Phosphatidyl-N-methylethanolamine => Phosphatidyl-N-dimethylethanolamine. S-Adenosyl-L-methionine + Phosphatidyl-N-methylethanolamine <=> S-Adenosyl-L-homocysteine + Phosphatidyl-N-dimethylethanolamine (R03424, EC 2.1.1.71). Catalysed by phosphatidylethanolamine/phosphatidyl-N-methylethanolamine N-methyltransferase: pmtA.
Step 3: Phosphatidyl-N-dimethylethanolamine => Phosphatidylcholine. S-Adenosyl-L-methionine + Phosphatidyl-N-dimethylethanolamine <=> S-Adenosyl-L-homocysteine + Phosphatidylcholine (R01320, EC 2.1.1.71). Catalysed by phosphatidylethanolamine/phosphatidyl-N-methylethanolamine N-methyltransferase: pmtA.

Phosphatidylethanolamine (PE) biosynthesis, PA => PS => PE (module M00093, complete in this genome)
Step 1: Phosphatidate => CDP-diacylglycerol. CTP + Phosphatidate <=> Diphosphate + CDP-diacylglycerol (R01799, EC 2.7.7.41). Catalysed by phosphatidate cytidylyltransferase: cdsA (PSMK_16380).
Step 2: CDP-diacylglycerol => Phosphatidylserine. CDP-diacylglycerol + L-Serine <=> CMP + Phosphatidylserine (R01800, EC 2.7.8.8). Catalysed by CDP-diacylglycerol---serine O-phosphatidyltransferase: pssA (PSMK_02530).
Step 3: Phosphatidylserine => Phosphatidylethanolamine. Phosphatidylserine <=> Phosphatidylethanolamine + CO2 (R02055, EC 4.1.1.65). Catalysed by phosphatidylserine decarboxylase: psd (PSMK_23280).

Further reactions
sn-Glycerol 3-phosphate <=> Glycerone phosphate. sn-Glycerol 3-phosphate + NAD+ <=> Glycerone phosphate + NADH + H+ (R00842, EC 1.1.1.94). Catalysed by glycerol-3-phosphate dehydrogenase (NAD(P)+): gpsA (PSMK_22320).
1-Acyl-sn-glycerol 3-phosphate => Phosphatidate. Phosphatidate + CoA <=> 1-Acyl-sn-glycerol 3-phosphate + Acyl-CoA (R02241, EC 2.3.1.51). Catalysed by 1-acyl-sn-glycerol-3-phosphate acyltransferase: PSMK_04180, PSMK_07740, PSMK_29950.
sn-Glycerol 3-phosphate <=> Glycerone phosphate. sn-Glycerol 3-phosphate + NADP+ <=> Glycerone phosphate + NADPH + H+ (R00844, EC 1.1.1.94). Catalysed by glycerol-3-phosphate dehydrogenase (NAD(P)+): gpsA.
sn-Glycerol 3-phosphate <=> Glycerone phosphate. sn-Glycerol 3-phosphate + FAD <=> Glycerone phosphate + FADH2 (R00848, EC 1.1.5.3). Catalysed by glycerol-3-phosphate dehydrogenase: glpD (PSMK_04110), glpD (PSMK_23350).
sn-Glycerol 3-phosphate => 1-Acyl-sn-glycerol 3-phosphate. Acyl phosphate + sn-Glycerol 3-phosphate <=> 1-Acyl-sn-glycerol 3-phosphate + Orthophosphate (R12241, EC 2.3.1.275). Catalysed by acyl phosphate:glycerol-3-phosphate acyltransferase: plsY (PSMK_15030).
CDP-diacylglycerol => Phosphatidylglycerophosphate. CDP-diacylglycerol + sn-Glycerol 3-phosphate <=> CMP + Phosphatidylglycerophosphate (R01801, EC 2.7.8.5). Catalysed by CDP-diacylglycerol---glycerol-3-phosphate 3-phosphatidyltransferase: pgsA (PSMK_20830).
Phosphatidylglycerol => Cardiolipin. 2 Phosphatidylglycerol <=> Cardiolipin + Glycerol (R07390, EC 2.7.8.-). Catalysed by cardiolipin synthase A/B: cls (PSMK_26800), PSMK_30730.

Modules complete in this genome
Phosphatidylcholine (PC) biosynthesis, PE => PC (M00091)
Phosphatidylethanolamine (PE) biosynthesis, PA => PS => PE (M00093)
